# Mismatch repair - Candida dubliniensis
KEGG pathway cdu03430
Organism: Candida dubliniensis (Eukaryotes > Fungi > Ascomycetes > Pichiomycetes)
The steps and any description are KEGG's general ones. This genome's genes are matched to them by orthology.
Class: Genetic Information Processing > Replication and repair

DNA mismatch repair (MMR) is a highly conserved biological pathway that plays a key role in maintaining genomic stability. MMR corrects DNA mismatches generated during DNA replication, thereby preventing mutations from becoming permanent in dividing cells. MMR also suppresses homologous recombination and was recently shown to play a role in DNA damage signaling. Defects in MMR are associated with genome-wide instability, predisposition to certain types of cancer including HNPCC, resistance to certain chemotherapeutic agents, and abnormalities in meiosis and sterility in mammalian systems. The Escherichia coli MMR pathway has been extensively studied and is well characterized. In E. coli, the mismatch-activated MutS-MutL-ATP complex licenses MutH to incise the nearest unmethylated GATC sequence. UvrD and an exonuclease generate a gap. This gap is filled by pol III and DNA ligase. The GATC sites are then methylated by Dam. Several human MMR proteins have been identified based on their homology to E. coli MMR proteins. These include human homologs of MutS and MutL. Although E. coli MutS and MutL proteins are homodimers, human MutS and MutL homologs are heterodimers. The role of hemimethylated dGATC sites as a signal for strand discrimination is not conserved from E. coli to human. Human MMR is presumed to be nick-directed in vivo, and is thought to discriminate daughter and template strands using a strand-specific nick.

Genes
CD36_84980: ATP-dependent DNA helicase, putative [K03657; EC 5.6.2.4]
CD36_23570: DNA mismatch repair protein, putative [K10858]
CD36_40840: DNA mismatch repair protein, putative [K08734]
CD36_12230: mismatch DNA repair protein, MutS homologue, putative [K08737]
CD36_46590: DNA mismatch repair protein MSH2, putative [K08735]
CD36_22850: MutS protein homolog, putative [K08736]
CD36_13360: DNA mismatch repair protein (MutL homologue), putative [K08739]
CD36_20230: replication factor C subunit, putative [K10754]
CD36_70760: replication factor C subunit, putative [K10755]
CD36_35490: replication factor C subunit, putative [K10755]
CD36_15890: activator 1 40 kda subunit, putative [K10756]
CD36_53720: AAA ATPase family member, putative [K10756]
CD36_41670: proliferating cell nuclear antigen (PCNA), putative [K04802]
CD36_50630: exodeoxyribonuclease, putative [K10746; EC 3.1.-.-]
CD36_15350: replication factor-A protein 1, putative [K07466]
CD36_21400: replication factor A protein 2, putative [K10739]
CD36_09110: hypothetical protein [K10740]
POL3 (CD36_72440): DNA polymerase III, putative [K02327; EC 2.7.7.7]
CD36_54360: DNA polymerase III (delta) small subunit, putative [K02328]
CD36_05510: hypothetical protein [K03504]
CD36_80760: DNA ligase I, mitochondrial precursor, putative [K10747; EC 6.5.1.1, 6.5.1.6, 6.5.1.7]
